DCAR_002027 targets
Daucus carota, PlantRegMap

Method: promoter scan with the factor's binding motif, no further support

Genes with the motif in their promoter (903):
DCAR_000068, DCAR_000112, DCAR_000215, DCAR_000246, DCAR_000311, DCAR_000508, DCAR_000560, DCAR_000561, DCAR_000562, DCAR_000563, DCAR_000582, DCAR_000588, DCAR_000661, DCAR_000733, DCAR_000801, DCAR_000820, DCAR_000892, DCAR_000898, DCAR_000926, DCAR_000954, DCAR_000957, DCAR_000965, DCAR_000981, DCAR_000989, DCAR_001011,
DCAR_001050, DCAR_001114, DCAR_001116, DCAR_001138, DCAR_001149, DCAR_001247, DCAR_001280, DCAR_001333, DCAR_001340, DCAR_001393, DCAR_001405, DCAR_001428, DCAR_001516, DCAR_001524, DCAR_001526, DCAR_001541, DCAR_001587, DCAR_001629, DCAR_001763, DCAR_001826, DCAR_001827, DCAR_001865, DCAR_001881, DCAR_001927, DCAR_001955,
DCAR_002021, DCAR_002035, DCAR_002039, DCAR_002047, DCAR_002062, DCAR_002093, DCAR_002129, DCAR_002143, DCAR_002178, DCAR_002191, DCAR_002251, DCAR_002295, DCAR_002325, DCAR_002402, DCAR_002425, DCAR_002434, DCAR_002444, DCAR_002488, DCAR_002502, DCAR_002513, DCAR_002543, DCAR_002628, DCAR_002635, DCAR_002640, DCAR_002705,
DCAR_002710, DCAR_002822, DCAR_002871, DCAR_002875, DCAR_002887, DCAR_002903, DCAR_002926, DCAR_002945, DCAR_002966, DCAR_002992, DCAR_003002, DCAR_003004, DCAR_003029, DCAR_003069, DCAR_003072, DCAR_003089, DCAR_003100, DCAR_003156, DCAR_003183, DCAR_003230, DCAR_003255, DCAR_003260, DCAR_003272, DCAR_003281, DCAR_003283,
DCAR_003291, DCAR_003338, DCAR_003344, DCAR_003350, DCAR_003410, DCAR_003466, DCAR_003468, DCAR_003483, DCAR_003549, DCAR_003559, DCAR_003603, DCAR_003618, DCAR_003672, DCAR_003718, DCAR_003773, DCAR_003798, DCAR_003818, DCAR_003819, DCAR_003871, DCAR_003896, DCAR_003951, DCAR_003993, DCAR_004013, DCAR_004031, DCAR_004058,
DCAR_004074, DCAR_004128, DCAR_004206, DCAR_004221, DCAR_004242, DCAR_004286, DCAR_004290, DCAR_004398, DCAR_004438, DCAR_004566, DCAR_004567, DCAR_004570, DCAR_004654, DCAR_004657, DCAR_004660, DCAR_004691, DCAR_004721, DCAR_004743, DCAR_004802, DCAR_004803, DCAR_004809, DCAR_004870, DCAR_004873, DCAR_004927, DCAR_004961,
DCAR_005026, DCAR_005043, DCAR_005067, DCAR_005094, DCAR_005163, DCAR_005193, DCAR_005210, DCAR_005233, DCAR_005247, DCAR_005251, DCAR_005257, DCAR_005258, DCAR_005339, DCAR_005391, DCAR_005406, DCAR_005408, DCAR_005489, DCAR_005554, DCAR_005571, DCAR_005585, DCAR_005603, DCAR_005634, DCAR_005637, DCAR_005655, DCAR_005664,
DCAR_005682, DCAR_005801, DCAR_005839, DCAR_005868, DCAR_005869, DCAR_005931, DCAR_005971, DCAR_006005, DCAR_006092, DCAR_006142, DCAR_006153, DCAR_006167, DCAR_006179, DCAR_006197, DCAR_006283, DCAR_006308, DCAR_006371, DCAR_006413, DCAR_006478, DCAR_006496, DCAR_006525, DCAR_006603, DCAR_006607, DCAR_006629, DCAR_006737,
DCAR_006757, DCAR_006789, DCAR_006798, DCAR_006840, DCAR_006875, DCAR_006948, DCAR_006968, DCAR_006976, DCAR_006984, DCAR_007004, DCAR_007016, DCAR_007021, DCAR_007031, DCAR_007070, DCAR_007103, DCAR_007106, DCAR_007176, DCAR_007233, DCAR_007239, DCAR_007289, DCAR_007345, DCAR_007370, DCAR_007376, DCAR_007382, DCAR_007400,
DCAR_007404, DCAR_007463, DCAR_007539, DCAR_007687, DCAR_007758, DCAR_007779, DCAR_007780, DCAR_007793, DCAR_007824, DCAR_007853, DCAR_007858, DCAR_007893, DCAR_007996, DCAR_008067, DCAR_008140, DCAR_008173, DCAR_008215, DCAR_008254, DCAR_008269, DCAR_008288, DCAR_008324, DCAR_008365, DCAR_008397, DCAR_008493, DCAR_008505,
DCAR_008506, DCAR_008507, DCAR_008550, DCAR_008653, DCAR_008689, DCAR_008713, DCAR_008714, DCAR_008755, DCAR_008770, DCAR_008771, DCAR_008826, DCAR_008844, DCAR_008848, DCAR_008855, DCAR_008887, DCAR_008910, DCAR_008953, DCAR_008959, DCAR_009052, DCAR_009064, DCAR_009081, DCAR_009206, DCAR_009287, DCAR_009293, DCAR_009402,
DCAR_009485, DCAR_009574, DCAR_009579, DCAR_009615, DCAR_009637, DCAR_009650, DCAR_009663, DCAR_009692, DCAR_009695, DCAR_009705, DCAR_009737, DCAR_009748, DCAR_009802, DCAR_010033, DCAR_010035, DCAR_010091, DCAR_010098, DCAR_010120, DCAR_010136, DCAR_010139, DCAR_010162, DCAR_010214, DCAR_010240, DCAR_010340, DCAR_010414,
DCAR_010420, DCAR_010463, DCAR_010478, DCAR_010497, DCAR_010558, DCAR_010559, DCAR_010607, DCAR_010717, DCAR_010722, DCAR_010729, DCAR_010790, DCAR_010822, DCAR_010913, DCAR_010941, DCAR_010954, DCAR_010990, DCAR_011019, DCAR_011105, DCAR_011199, DCAR_011217, DCAR_011257, DCAR_011345, DCAR_011385, DCAR_011469, DCAR_011572,
DCAR_011574, DCAR_011633, DCAR_011644, DCAR_011658, DCAR_011698, DCAR_011734, DCAR_011744, DCAR_011769, DCAR_011849, DCAR_011923, DCAR_012010, DCAR_012085, DCAR_012105, DCAR_012152, DCAR_012172, DCAR_012173, DCAR_012200, DCAR_012233, DCAR_012257, DCAR_012293, DCAR_012368, DCAR_012395, DCAR_012450, DCAR_012534, DCAR_012542,
DCAR_012562, DCAR_012589, DCAR_012645, DCAR_012663, DCAR_012666, DCAR_012727, DCAR_012731, DCAR_012749, DCAR_012830, DCAR_012853, DCAR_012916, DCAR_013050, DCAR_013074, DCAR_013089, DCAR_013268, DCAR_013269, DCAR_013286, DCAR_013427, DCAR_013454, DCAR_013472, DCAR_013474, DCAR_013486, DCAR_013493, DCAR_013508, DCAR_013512,
DCAR_013580, DCAR_013585, DCAR_013647, DCAR_013657, DCAR_013683, DCAR_013696, DCAR_013697, DCAR_013710, DCAR_013773, DCAR_013892, DCAR_013965, DCAR_014009, DCAR_014047, DCAR_014077, DCAR_014098, DCAR_014143, DCAR_014175, DCAR_014192, DCAR_014242, DCAR_014273, DCAR_014352, DCAR_014409, DCAR_014477, DCAR_014479, DCAR_014490,
DCAR_014495, DCAR_014546, DCAR_014567, DCAR_014568, DCAR_014606, DCAR_014620, DCAR_014628, DCAR_014658, DCAR_014684, DCAR_014731, DCAR_014826, DCAR_014833, DCAR_014892, DCAR_014920, DCAR_014925, DCAR_014928, DCAR_014944, DCAR_014947, DCAR_014980, DCAR_015024, DCAR_015026, DCAR_015071, DCAR_015107, DCAR_015179, DCAR_015182,
DCAR_015189, DCAR_015212, DCAR_015253, DCAR_015257, DCAR_015380, DCAR_015386, DCAR_015396, DCAR_015426, DCAR_015459, DCAR_015480, DCAR_015520, DCAR_015648, DCAR_015666, DCAR_015710, DCAR_015748, DCAR_015749, DCAR_015768, DCAR_015815, DCAR_016012, DCAR_016021, DCAR_016041, DCAR_016232, DCAR_016272, DCAR_016303, DCAR_016364,
DCAR_016391, DCAR_016459, DCAR_016475, DCAR_016486, DCAR_016554, DCAR_016624, DCAR_016631, DCAR_016647, DCAR_016662, DCAR_016797, DCAR_016815, DCAR_016859, DCAR_016941, DCAR_016977, DCAR_017008, DCAR_017014, DCAR_017032, DCAR_017034, DCAR_017047, DCAR_017050, DCAR_017084, DCAR_017112, DCAR_017122, DCAR_017134, DCAR_017168,
DCAR_017232, DCAR_017234, DCAR_017268, DCAR_017344, DCAR_017351, DCAR_017356, DCAR_017392, DCAR_017432, DCAR_017450, DCAR_017462, DCAR_017477, DCAR_017490, DCAR_017491, DCAR_017544, DCAR_017592, DCAR_017698, DCAR_017721, DCAR_017768, DCAR_017797, DCAR_017828, DCAR_017851, DCAR_017915, DCAR_018000, DCAR_018030, DCAR_018127,
DCAR_018128, DCAR_018138, DCAR_018156, DCAR_018169, DCAR_018181, DCAR_018216, DCAR_018232, DCAR_018252, DCAR_018254, DCAR_018257, DCAR_018345, DCAR_018357, DCAR_018368, DCAR_018506, DCAR_018594, DCAR_018603, DCAR_018645, DCAR_018786, DCAR_018832, DCAR_018914, DCAR_018986, DCAR_019040, DCAR_019099, DCAR_019125, DCAR_019140,
DCAR_019222, DCAR_019250, DCAR_019254, DCAR_019302, DCAR_019303, DCAR_019307, DCAR_019353, DCAR_019429, DCAR_019444, DCAR_019495, DCAR_019503, DCAR_019566, DCAR_019639, DCAR_019706, DCAR_019766, DCAR_019778, DCAR_019804, DCAR_019815, DCAR_019838, DCAR_019881, DCAR_019891, DCAR_019930, DCAR_019935, DCAR_020019, DCAR_020058,
DCAR_020069, DCAR_020088, DCAR_020107, DCAR_020145, DCAR_020150, DCAR_020226, DCAR_020289, DCAR_020412, DCAR_020464, DCAR_020504, DCAR_020508, DCAR_020529, DCAR_020551, DCAR_020586, DCAR_020590, DCAR_020598, DCAR_020620, DCAR_020635, DCAR_020704, DCAR_020705, DCAR_020707, DCAR_020708, DCAR_020754, DCAR_020756, DCAR_020820,
DCAR_020821, DCAR_020892, DCAR_020919, DCAR_020931, DCAR_020946, DCAR_020987, DCAR_021043, DCAR_021054, DCAR_021065, DCAR_021108, DCAR_021181, DCAR_021215, DCAR_021243, DCAR_021250, DCAR_021302, DCAR_021375, DCAR_021377, DCAR_021417, DCAR_021421, DCAR_021451, DCAR_021464, DCAR_021561, DCAR_021594, DCAR_021667, DCAR_021678,
DCAR_021680, DCAR_021690, DCAR_021780, DCAR_021841, DCAR_021853, DCAR_021876, DCAR_021887, DCAR_021932, DCAR_021963, DCAR_022047, DCAR_022103, DCAR_022112, DCAR_022145, DCAR_022167, DCAR_022226, DCAR_022317, DCAR_022388, DCAR_022408, DCAR_022474, DCAR_022529, DCAR_022530, DCAR_022634, DCAR_022669, DCAR_022700, DCAR_022786,
DCAR_022869, DCAR_022968, DCAR_022993, DCAR_023095, DCAR_023133, DCAR_023153, DCAR_023297, DCAR_023428, DCAR_023461, DCAR_023464, DCAR_023524, DCAR_023537, DCAR_023558, DCAR_023565, DCAR_023583, DCAR_023600, DCAR_023605, DCAR_023675, DCAR_023705, DCAR_023735, DCAR_023831, DCAR_023924, DCAR_023925, DCAR_023930, DCAR_023994,
DCAR_024028, DCAR_024040, DCAR_024087, DCAR_024106, DCAR_024206, DCAR_024209, DCAR_024316, DCAR_024356, DCAR_024430, DCAR_024449, DCAR_024487, DCAR_024613, DCAR_024627, DCAR_024642, DCAR_024647, DCAR_024660, DCAR_024734, DCAR_024753, DCAR_024796, DCAR_024893, DCAR_024916, DCAR_025026, DCAR_025028, DCAR_025030, DCAR_025039,
DCAR_025072, DCAR_025079, DCAR_025093, DCAR_025147, DCAR_025148, DCAR_025162, DCAR_025195, DCAR_025290, DCAR_025334, DCAR_025338, DCAR_025340, DCAR_025409, DCAR_025427, DCAR_025441, DCAR_025455, DCAR_025465, DCAR_025512, DCAR_025529, DCAR_025585, DCAR_025586, DCAR_025614, DCAR_025649, DCAR_025663, DCAR_025709, DCAR_025736,
DCAR_025753, DCAR_025773, DCAR_025784, DCAR_025807, DCAR_025827, DCAR_025833, DCAR_025860, DCAR_025871, DCAR_025905, DCAR_026021, DCAR_026049, DCAR_026063, DCAR_026107, DCAR_026149, DCAR_026314, DCAR_026338, DCAR_026341, DCAR_026456, DCAR_026489, DCAR_026547, DCAR_026561, DCAR_026596, DCAR_026616, DCAR_026655, DCAR_026671,
DCAR_026677, DCAR_026710, DCAR_026734, DCAR_026790, DCAR_026815, DCAR_026849, DCAR_026901, DCAR_026937, DCAR_026965, DCAR_026968, DCAR_027009, DCAR_027010, DCAR_027011, DCAR_027012, DCAR_027015, DCAR_027036, DCAR_027043, DCAR_027059, DCAR_027126, DCAR_027156, DCAR_027199, DCAR_027264, DCAR_027306, DCAR_027337, DCAR_027450,
DCAR_027505, DCAR_027543, DCAR_027545, DCAR_027549, DCAR_027603, DCAR_027606, DCAR_027628, DCAR_027640, DCAR_027663, DCAR_027677, DCAR_027728, DCAR_027737, DCAR_027739, DCAR_027744, DCAR_027752, DCAR_027755, DCAR_027772, DCAR_027782, DCAR_027834, DCAR_027837, DCAR_027980, DCAR_028004, DCAR_028059, DCAR_028133, DCAR_028154,
DCAR_028187, DCAR_028197, DCAR_028199, DCAR_028217, DCAR_028220, DCAR_028223, DCAR_028292, DCAR_028296, DCAR_028340, DCAR_028365, DCAR_028366, DCAR_028369, DCAR_028393, DCAR_028403, DCAR_028407, DCAR_028411, DCAR_028418, DCAR_028419, DCAR_028443, DCAR_028468, DCAR_028478, DCAR_028493, DCAR_028536, DCAR_028582, DCAR_028642,
DCAR_028703, DCAR_028773, DCAR_028782, DCAR_028809, DCAR_028828, DCAR_028856, DCAR_028933, DCAR_028942, DCAR_028970, DCAR_028973, DCAR_028975, DCAR_028996, DCAR_029021, DCAR_029035, DCAR_029061, DCAR_029068, DCAR_029135, DCAR_029258, DCAR_029294, DCAR_029366, DCAR_029432, DCAR_029489, DCAR_029503, DCAR_029573, DCAR_029684,
DCAR_029799, DCAR_029800, DCAR_029842, DCAR_029853, DCAR_029854, DCAR_029871, DCAR_029880, DCAR_029899, DCAR_030002, DCAR_030003, DCAR_030031, DCAR_030081, DCAR_030133, DCAR_030142, DCAR_030200, DCAR_030213, DCAR_030220, DCAR_030389, DCAR_030443, DCAR_030455, DCAR_030469, DCAR_030498, DCAR_030520, DCAR_030575, DCAR_030648,
DCAR_030649, DCAR_030650, DCAR_030651, DCAR_030652, DCAR_030823, DCAR_030836, DCAR_030938, DCAR_030946, DCAR_030990, DCAR_031034, DCAR_031069, DCAR_031093, DCAR_031097, DCAR_031138, DCAR_031249, DCAR_031314, DCAR_031318, DCAR_031362, DCAR_031393, DCAR_031398, DCAR_031433, DCAR_031439, DCAR_031461, DCAR_031492, DCAR_031495,
DCAR_031529, DCAR_031571, DCAR_031708, DCAR_031710, DCAR_031712, DCAR_031774, DCAR_031810, DCAR_031828, DCAR_031837, DCAR_031881, DCAR_031958, DCAR_031991, DCAR_032028, DCAR_032041, DCAR_032131, DCAR_032171, DCAR_032203, DCAR_032227, DCAR_032349, DCAR_032351, DCAR_032386, DCAR_032477, DCAR_032481, DCAR_032490, DCAR_032509,
DCAR_032530, DCAR_032544, DCAR_032546
